A KEGG organism pathway
Organism: Bradyrhizobium daqingense (Prokaryotes > Bacteria > Alphaproteobacteria > Bradyrhizobium)
Derived from the reference map by orthology, which does not show that the pathway is active here.

[Reaction sequence 1]
Step 1: Nitrate <=> Nitrite. Nitrite + Acceptor + H2O <=> Nitrate + Reduced acceptor (R00798, EC 1.7.99.-). Catalysed by assimilatory nitrate reductase catalytic subunit: LPJ38_17115; nitrate reductase (cytochrome): napA (LPJ38_12530); nitrate reductase (cytochrome), electron transfer subunit: LPJ38_12525.
Step 2: Nitrite => Ammonia. Ammonia + 2 H2O + 6 Oxidized ferredoxin <=> Nitrite + 6 Reduced ferredoxin + 6 H+ (R00790, EC 1.7.7.1). Catalysed by ferredoxin-nitrite reductase: LPJ38_24945. Alternatively: Ammonia + 3 NAD+ + 2 H2O <=> Nitrite + 3 NADH + 3 H+ (R00787, EC 1.7.1.4). Catalysed by nitrite reductase [NAD(P)H] large subunit: LPJ38_17110. Alternatively: Ammonia + 3 NADP+ + 2 H2O <=> Nitrite + 3 NADPH + 3 H+ (R00789, EC 1.7.1.4). Catalysed by nitrite reductase [NAD(P)H] large subunit: LPJ38_17110.

[Further reactions]
* Nitrogen => Ammonia. 16 ATP + Nitrogen + 8 Reduced ferredoxin + 8 H+ + 16 H2O <=> 16 Orthophosphate + 16 ADP + 8 Oxidized ferredoxin + 2 Ammonia + Hydrogen (R05185, EC 1.18.6.1). Catalysed by nitrogenase molybdenum-iron protein alpha chain: nifD (LPJ38_37180); nitrogenase iron protein NifH: nifH (LPJ38_37055); nitrogenase molybdenum-iron protein beta chain: nifK (LPJ38_37175).
* Nitrate => Nitrite. 2 Ferrocytochrome + Nitrate <=> 2 Ferricytochrome + Nitrite + H2O (R03071, EC 1.9.6.1). Catalysed by nitrate reductase (cytochrome): napA.
* Ammonia => L-Glutamine. ATP + L-Glutamate + Ammonia <=> ADP + Orthophosphate + L-Glutamine (R00253, EC 6.3.1.2). Catalysed by glutamine synthetase: LPJ38_22890, glnA (LPJ38_26580), LPJ38_02160, LPJ38_35680.
* L-Glutamate <=> Ammonia. L-Glutamate + NADP+ + H2O <=> 2-Oxoglutarate + Ammonia + NADPH + H+ (R00248, EC 1.4.1.13). Catalysed by glutamate synthase (NADPH) large chain: gltB (LPJ38_09790); glutamate synthase (NADPH) small chain: LPJ38_09785.
* L-Glutamine => L-Glutamate. 2 L-Glutamate + NADP+ <=> L-Glutamine + 2-Oxoglutarate + NADPH + H+ (R00114, EC 1.4.1.13). Catalysed by glutamate synthase (NADPH) large chain: gltB; glutamate synthase (NADPH) small chain: LPJ38_09785.
* CO2 => HCO3-. HCO3- + H+ <=> CO2 + H2O (R10092, EC 4.2.1.1). Catalysed by carbonic anhydrase: LPJ38_26045, LPJ38_35755, LPJ38_05045.
* HCO3- + Cyanate => Carbamate. Cyanate + H+ + HCO3- <=> CO2 + Carbamate (R03546, EC 4.2.1.104). Catalysed by cyanate lyase: cynS (LPJ38_30840).
* 2-Nitropropane => Nitrite. Ethylnitronate + Oxygen + Reduced FMN <=> Acetaldehyde + Nitrite + FMN + H2O (R00025, EC 1.13.12.16). Catalysed by nitronate monooxygenase: LPJ38_27455, LPJ38_27460, LPJ38_08885, LPJ38_08900, LPJ38_09100.
* Formamide => Ammonia + Formate. Formamide + H2O <=> Formate + Ammonia (R00524, EC 3.5.1.49). Catalysed by formamidase: LPJ38_32540, LPJ38_02670.
* Nitrile => Ammonia. Nitrile + 2 H2O <=> Carboxylate + Ammonia (R00540, EC 3.5.5.1). Catalysed by nitrilase: LPJ38_27705.

[Other genes on the map]
* LPJ38_17100: MFS transporter [K02575]
* LPJ38_17085: ABC transporter substrate-binding protein [K15576]
* LPJ38_30855: ABC transporter substrate-binding protein [K15576]
* ntrB (LPJ38_17090): nitrate ABC transporter permease [K15577]
* ntrB (LPJ38_30850): nitrate ABC transporter permease [K15577]
* LPJ38_17095: ABC transporter ATP-binding protein [K15578; EC 7.3.2.4]
* LPJ38_30845: ABC transporter ATP-binding protein [K15578; EC 7.3.2.4]

[Compounds on the reference map, across all species]
Oxygen; CO2; Ammonia; L-Glutamate; Formate; L-Glutamine; Nitrite; Carbamoyl phosphate; Hydroxylamine; Nitrate; HCO3-; Formamide; Nitric oxide; Nitrogen; Nitrile; Nitrous oxide; Cyanate; Carbamate; Hydrazine; Nitroalkane

The pathway described above: Nitrogen metabolism - Bradyrhizobium daqingense
KEGG pathway bdg00910
Class: Metabolism > Energy metabolism

The biological process of the nitrogen cycle is a complex interplay among many microorganisms catalyzing different reactions, where nitrogen is found in various oxidation states ranging from +5 in nitrate to -3 in ammonia. The core nitrogen cycle involves four reduction pathways and two oxidation pathways. Nitrogen fixation is the process of reducing atmospheric molecular nitrogen to ammonia, a biologically useful reduced form incorporated into amino acids and other vital compounds. The ability of fixing atmospheric nitrogen by the nitrogenase enzyme complex is present in restricted prokaryotes (diazotrophs). The other reduction pathways are assimilatory nitrate reduction and dissimilatory nitrate reduction both for conversion to ammonia, and denitrification. Denitrification is a respiration in which nitrate or nitrite is reduced as a terminal electron acceptor under low oxygen or anoxic conditions, producing gaseous nitrogen compounds (N2, NO and N2O) to the atmosphere. The two oxidation pathways are nitrification and anaerobic ammonium oxidation (anammox). Nitrification is the oxidation of ammonia (NH3) with oxygen into nitrite followed by the oxidation of nitrite into nitrate. The first step is performed by ammonia-oxidizing microorganisms (e.g., Nitrosomonas and Nitrosococcus) and the second step by nitrite-oxidizing microorganisms (e.g., Nitrobacter). Anammox is a biochemical process of oxidizing ammonium (NH4+) into dinitrogen gas (N2) using nitrite as an electron acceptor. It occurs in the anammoxosome, a membrane bound compartment inside the cytoplasm, of anammox bacteria (e.g., Planctomycetes).

[Modules complete in this genome]
* Assimilatory nitrate reduction, nitrate => ammonia (M00531)
* Nitrogen fixation, nitrogen => ammonia (M00175)

[Related pathways]
* Arginine biosynthesis; Alanine, aspartate and glutamate metabolism; Cyanoamino acid metabolism; Glyoxylate and dicarboxylate metabolism; Methane metabolism; Other carbon fixation pathways
